Kievitone biosynthesis

Organism: Jatropha curcas
Source: Plant Reactome R-JCU-1119569

Inferred computationally, by protein orthology, from the curated rice pathway; names of forms and residue numbers follow that pathway's proteins.

Parent pathway: Secondary metabolism

Steps:

Reaction 1: 2'-hydroxygenistein+dimethylallyl-PP->2,3-dehydrokievitone+diphosphate
Reaction: 2'-hydroxygenistein + DMAPP → 2,3-dehydrokievitone + PPi
Location: cytosol
Catalysed by: JcCA0139031.10 [plastid stroma], dimethylallyltranstransferase activity (EC 2.5.1.1)
Where:
  DMAPP = prenyl diphosphate

Members (1): JcCA0139031.10